One subsystem of Gut microbiome atlas model msp_0969, a genome-scale metabolic model of Olsenella provencensis (metagenomic species pangenome msp_0969): 5 reactions.
The model file names no subsystems; reactions are grouped by the subsystem or pathway that their identifiers have in BiGG, VMH, KEGG or MetaCyc, so a group may be only a fragment of its pathway.

1. pyrimidine phosphatase, EC 3.1.3.-
   H2O + 5-Amino-6--5-phosphoribitylaminouracil => Phosphate + H+ + 4--1-D-Ribitylamino-5-aminouracil  (cytosol)

2. FAD nucleotidohydrolase, EC 3.6.1.9, 3.6.1.18
   AMP + FMN => H2O + FAD  (cytosol)

3. ATP:FMN adenylyltransferase, EC 2.7.7.2
   ATP + FMN => PPi + FAD  (cytosol)

4. Riboflavin-5-phosphate phosphohydrolase (acid optimum), EC 3.1.3.2
   H2O + FMN => Phosphate + H+ + Riboflavin  (cytosol)

5. ATP:riboflavin 5'-phosphotransferase, EC 2.7.1.26
   ATP + Riboflavin => ADP + FMN  (cytosol)

Subsystem: Riboflavin metabolism